Strigolactone-mediated axillary bud dormancy and suppression of tillering

Organism: Prunus avium
Source: Plant Reactome R-PAV-9924511; GO: gravitropism (GO:0009630)

Inferred computationally, by protein orthology, from the curated rice pathway; names of forms and residue numbers follow that pathway's proteins.

Parent pathway: Shoot gravitropism: development, growth, and architecture of shoot in response to gravity

Steps (the source gives no order; links and order are inferred where one step's product is used by another):

1. HOX12/OsGT1 transcription in seedling
Outputs: HOX12/ OsGT1 (HB40)
Takes place in: nucleoplasm
Followed by: step 2

2. Positive regulation of ABA biosynthesis enzyme NCED1
Outputs: NCED1 (Pav_sc0000354.1_g230.1.mk)
Takes place in: plastid
Activated by: HOX12/ OsGT1 (HB40) [nucleoplasm]

3. Expression of DWARF3
Outputs: MAX2
Takes place in: nucleoplasm
Leads on, in another pathway, to: DWARF3 (D3) [nucleoplasm]->D53/D3 complex [nucleoplasm] (in Strigolactone signaling)

Members (3): HB40, MAX2, Pav_sc0000354.1_g230.1.mk